Organism: Candidatus Thiomargarita nelsonii. Proteins placed by automatic annotation (unreviewed entries).

Sub-pathway: GMP from XMP (L-Gln route)
Step 1 of 1: GMP synthase (glutamine-hydrolyzing) (EC 6.3.5.2). Genes: guaA (PN36_28800, A0A0A6P3X0)
  XMP + L-glutamine + ATP + H2O = GMP + L-glutamate + AMP + diphosphate + 2 H(+) [RHEA:11680]

Not placed at a step:
Other members. Genes: THIOM_001148 (A0A176S4U3)

Pathway: GMP biosynthesis (purine metabolism) in Candidatus Thiomargarita nelsonii.
